Root angle formation: elongation and curvature response

Organism: Vicia faba var. faba
Source: Plant Reactome R-VFA-9916190; GO: gravitropism (GO:0009630)

Inferred computationally, by protein orthology, from the curated rice pathway; names of forms and residue numbers follow that pathway's proteins.

Part of: Root gravitropism
Sub-pathways:
- Reactive oxygen species (ROS) homeostasis

Steps (the source gives no order; links and order are inferred where one step's product is used by another):

Reaction 1: transport of OsEGT2 from cytosol to nucleus
Inputs: Vfaba.Hedin2.R1.Ung097200 [cytosol]
Outputs: Vfaba.Hedin2.R1.Ung097200 [nucleoplasm]
Next: step 2, step 3, step 4

Reaction 2: Interaction between OsEGT2 and OsHMT
Inputs: Vfaba.Hedin2.R1.Ung097200 + Vfaba.Hedin2.R1.3g157920
Outputs: OsEGT2-OsHMT
Takes place in: nucleoplasm
Where:
  OsEGT2-OsHMT = complex of Vfaba.Hedin2.R1.Ung097200

Reaction 3: Interaction between OsEGT2 and OsGXM
Inputs: Vfaba.Hedin2.R1.Ung097200 + Vfaba.Hedin2.R1.2g001360
Outputs: OsEGT2-OsGXM
Takes place in: nucleoplasm
Where:
  OsEGT2-OsGXM = complex of Vfaba.Hedin2.R1.Ung097200, Vfaba.Hedin2.R1.2g001360

Reaction 4: Oligomerization of OsEGT2
Inputs: 8 Vfaba.Hedin2.R1.Ung097200
Outputs: EGT2TF complex
Takes place in: nucleoplasm
Where:
  EGT2TF complex = complex of 8 Vfaba.Hedin2.R1.Ung097200

Reaction 5: Expression of OsDrAp2
Outputs: Homologues of OsDrAp2
Takes place in: nucleoplasm
Where:
  Homologues of OsDrAp2 = any of Vfaba.Hedin2.R1.4g024360, Vfaba.Hedin2.R1.2g009440

Reaction 6: phosphorylation of OsEGT2
Inputs: Vfaba.Hedin2.R1.Ung097200 + ATP
Outputs: ADP + phospho-Vfaba.Hedin2.R1.Ung097200 + H+
Takes place in: cytosol
Catalyst: CPK3 (Vfaba.Hedin2.R1.5g053280) [plasma membrane], obsolete calcium-dependent protein kinase activity
Where:
  phospho-Vfaba.Hedin2.R1.Ung097200: with O-phospho-L-serine

Reaction 7: cell wall loosening by expansins
Inputs: Cell Wall Martix [plant-type cell wall]
Outputs: XXXG xyloglucan [Golgi lumen] + (1,4-beta-D-glucan) [plant-type cell wall]
Catalyst: Homologues of OsEXPA3 [extracellular region], structural constituent of cell wall
Where:
  XXXG xyloglucan = XXXG xylogulcan
  Homologues of OsEXPA3 = any of OsEXPA3 (Vfaba.Hedin2.R1.3g095720), OsEXPA3 (Vfaba.Hedin2.R1.Ung031640), OsEXPA3 (Vfaba.Hedin2.R1.5g171520), OsEXPA3 (Vfaba.Hedin2.R1.Ung031680)

Reaction 8: Expression of OsEGT1
Outputs: OsEGT1 (Vfaba.Hedin2.R1.4g119160)
Takes place in: nucleoplasm

Participating genes (sub-pathways included) (21): Vfaba.Hedin2.R1.1g405600, Vfaba.Hedin2.R1.2g001360, Vfaba.Hedin2.R1.2g009440, Vfaba.Hedin2.R1.2g142400, Vfaba.Hedin2.R1.3g087960, Vfaba.Hedin2.R1.3g095720, Vfaba.Hedin2.R1.3g157920, Vfaba.Hedin2.R1.4g024360, Vfaba.Hedin2.R1.4g119160, Vfaba.Hedin2.R1.5g053280, Vfaba.Hedin2.R1.5g171520, Vfaba.Hedin2.R1.5g179000, Vfaba.Hedin2.R1.5g183040, Vfaba.Hedin2.R1.6g024400, Vfaba.Hedin2.R1.6g031680, Vfaba.Hedin2.R1.6g174400, Vfaba.Hedin2.R1.Ung031640, Vfaba.Hedin2.R1.Ung031680, Vfaba.Hedin2.R1.Ung054680, Vfaba.Hedin2.R1.Ung079360, Vfaba.Hedin2.R1.Ung097200
Oryza sativa Japonica Group genes: CPK13, CPK5, RBOHE, RBOHF